Streptomycin biosynthesis - Vibrio gazogenes
KEGG pathway vga00521
Organism: Vibrio gazogenes (Prokaryotes > Bacteria > other Gammaproteobacteria > Vibrio)
Derived from the reference map by orthology, which does not show that the pathway is active here.
Class: Metabolism > Biosynthesis of other secondary metabolites

Streptomycin is an aminocyclitol-aminoglycoside antibiotic produced by Streptomyces griseus. Streptomycin consists of aminocyclitol (streptidine), 6-deoxyhexose (streptose), and N-methyl-L-glucosamine moieties, which are formed by independent biosynthetic pathways. All of the moieties are derived from D-glucose. The streptidine moiety is synthesized via myo-inositol, which is then oxidized at C-1 and transaminated to give scyllo-inosamine. After phosphorylation, the compound is transamidinated by arginine. The same procedure is repeated at the C-3 position. The streptose moiety is made from D-glucose via a dTDP-glucose pathway. The exact biosynthetic route for the N-methyl-L-glucosamine moiety is unknown, though the biosynthetic gene cluster have been proposed.

## dTDP-L-Rha biosynthesis, Glc-1P => dTDP-L-Rha (module M00793, complete in this genome)
1. D-Glucose 1-phosphate => dTDP-glucose. dTTP + D-Glucose 1-phosphate <=> Diphosphate + dTDP-glucose (R02328, EC 2.7.7.24). Catalysed by glucose-1-phosphate thymidylyltransferase: BSQ33_09455.
2. dTDP-glucose => dTDP-4-oxo-6-deoxy-D-glucose. dTDP-glucose <=> dTDP-4-oxo-6-deoxy-D-glucose + H2O (R06513, EC 4.2.1.46). Catalysed by dTDP-glucose 4,6-dehydratase: BSQ33_09450.
3. dTDP-4-oxo-6-deoxy-D-glucose <=> dTDP-4-dehydro-beta-L-rhamnose (R06514, EC 5.1.3.13). Catalysed by dTDP-4-dehydrorhamnose 3,5-epimerase: BSQ33_09465.
4. dTDP-4-dehydro-beta-L-rhamnose => dTDP-L-rhamnose. dTDP-L-rhamnose + NADP+ <=> dTDP-4-dehydro-beta-L-rhamnose + NADPH + H+ (R02777, EC 1.1.1.133). Catalysed by dTDP-4-dehydrorhamnose reductase: BSQ33_09460.

## Further reactions
D-Glucose 1-phosphate <=> D-Glucose 6-phosphate (R08639, EC 5.4.2.2). Catalysed by phosphoglucomutase: BSQ33_03965.
1D-myo-Inositol 3-phosphate => myo-Inositol. 1D-myo-Inositol 3-phosphate + H2O <=> myo-Inositol + Orthophosphate (R01187, EC 3.1.3.25). Catalysed by myo-inositol-1(or 4)-monophosphatase: BSQ33_12555.
D-Glucose => D-Glucose 6-phosphate. ATP + D-Glucose <=> ADP + D-Glucose 6-phosphate (R00299, EC 2.7.1.2). Catalysed by glucokinase: BSQ33_01985.

## Modules complete in this genome
dTDP-L-Rha biosynthesis, Glc-1P => dTDP-L-Rha (M00793)
